2748301.3 (emmamglass/ProbioticsAndWomensHealth): Glycolysis / Gluconeogenesis
Organism: Streptococcus vaginalis
27 reactions and 51 genes.
The model file names no subsystems; reactions are grouped by the subsystem or pathway that their identifiers have in BiGG, VMH, KEGG or MetaCyc, so a group may be only a fragment of its pathway.
Identifiers like gog:C1280_10070 are KEGG genes, often of other species, which seem to stand in for this genome's matching genes.

1. Aldose 1-epimerase (rxn34185_c), EC 5.1.3.3
   D-Glucose ⇌ beta-D-Glucose  (cytosol)
   Genes: gog:C1280_10070 or sanc:SANR_0075 or ssv:SSU98_0443

2. Glucokinase (rxn33404_c), EC 2.7.1.1, 2.7.1.2
   ATP + beta-D-Glucose ⇌ ADP + H+ + beta-D-Glucose 6-phosphate  (cytosol)
   Genes: fmo:C4N19_01680 or bct:GEM_2566 or myl:C3E77_01360 or sang:SAIN_1042 or sui:SSUJS14_0202

3. Salicin 6-phosphate glucohydrolase (rxn03482_c), EC 3.2.1.86
   Salicin-6P + H2O ⇌ Saligenin + beta-D-Glucose 6-phosphate  (cytosol)
   Genes: srq:SR187_8255 or sang:SAIN_1582 or sie:SCIM_0516 or spei:EHW89_07805

4. Arbutin 6-phosphate glucohydrolase (rxn03481_c), EC 3.2.1.86
   Arbutin-6P + H2O ⇌ Quinol + beta-D-Glucose 6-phosphate  (cytosol)
   Genes: srq:SR187_8255 or sang:SAIN_1582 or sie:SCIM_0516 or spei:EHW89_07805

5. Glucose-6-Phosphate Isomerase (rxn34220_c), EC 5.1.3.15, 5.3.1.9
   D-glucose-6-phosphate ⇌ beta-D-Glucose 6-phosphate  (cytosol)
   Genes: sans:DK43_01220

6. Glucose-6-Phosphate Isomerase (rxn33486_c), EC 5.3.1.9
   beta-D-Glucose 6-phosphate ⇌ D-fructose-6-phosphate  (cytosol)
   Genes: sans:DK43_01220

7. ATP:oxaloacetate carboxy-lyase (transphosphorylating) (rxn35519_c), EC 4.1.1.49
   Oxaloacetate + ATP ⇌ Phosphoenolpyruvate + ADP + CO2  (cytosol)
   Genes: sans:DK43_07920 or sgo:SGO_1656 or sang:SAIN_0452

8. ATP:pyruvate 2-O-phosphotransferase (rxn35242_c), EC 2.7.1.40
   ADP + Phosphoenolpyruvate + H+ ⇌ ATP + Pyruvate  (cytosol)
   Genes: sang:SAIN_1139

9. pyruvate dehydrogenase E1 component alpha subunit (rxn31361_c), EC 1.2.4.1, 2.2.1.6, 4.1.1.1
   TPP + Pyruvate + H+ → 2-Hydroxyethyl-ThPP + CO2  (cytosol)
   Genes: sanc:SANR_1027 or spei:EHW89_02885 or sanc:SANR_1028

10. 2-(alpha-Hydroxyethyl)thiamine diphosphate:lipoamide (rxn34254_c), EC 1.2.4.1
   Lipoamide + 2-Hydroxyethyl-ThPP ⇌ TPP + S-Acetyldihydrolipoamide  (cytosol)
   Genes: sanc:SANR_1027 or sanc:SANR_1028

11. DIHYDLIPACETRANS-RXN (rxn38077_c), EC 2.3.1.12
   Dihydrolipoamide + Acetyl-CoA ⇌ CoA + S-Acetyldihydrolipoamide  (cytosol)
   Genes: sang:SAIN_0949

12. (S)-Lactate:NAD+ oxidoreductase (rxn34240_c), EC 1.1.1.27
   L-Lactate + NAD ⇌ NADH + Pyruvate + H+  (cytosol)
   Genes: sang:SAIN_1190 or sanc:SANR_1378 or sang:SAIN_0975

13. 14-3-2-protein (rxn37953_c), EC 4.2.1.11
   2-Phospho-D-glycerate ⇌ H2O + Phosphoenolpyruvate  (cytosol)
   Genes: sang:SAIN_0997

14. Enzyme N6-(Dihydrolipoyl)Lysine:Nad+ Oxidoreductase; Dihydrolipoyl Dehydrogenase (rxn31329_c), EC 1.8.1.4
   Dihydrolipoamide-E + NAD ⇌ Enzyme N6-(lipoyl)lysine + NADH + H+  (cytosol)
   Genes: oih:OB1415 or sang:SAIN_0948

15. Phosphoglucomutase (rxn33867_c), EC 5.4.2.2, 5.4.2.5
   Glucose-1-phosphate ⇌ D-glucose-6-phosphate  (cytosol)
   Genes: spei:EHW89_05545 or salx:SALLE_v1c03860 or sanc:SANR_1220

16. 2-Phospho-D-glycerate 2,3-phosphomutase (rxn35234_c), EC 5.4.2.1, 5.4.2.11, 5.4.2.12
   3-Phosphoglycerate ⇌ 2-Phospho-D-glycerate  (cytosol)
   Genes: sang:SAIN_1292 or seqi:A6J79_07920 or sang:SAIN_1711 or strs:SSAL8618_05235 or fsm:CCS41_04070 or spei:EHW89_05395

17. 3-PGK (rxn38257_c), EC 2.7.2.3
   ATP + 3-Phosphoglycerate ⇌ 1,3-Bisphospho-D-glycerate + ADP  (cytosol)
   Genes: sang:SAIN_0188

18. 3-phosphoglyceraldehyde dehydrogenase (rxn38113_c), EC 1.2.1.12, 1.2.1.59
   NAD + Phosphate + Glyceraldehyde3-phosphate ⇌ NADH + H+ + 1,3-Bisphospho-D-glycerate  (cytosol)
   Genes: sang:SAIN_1627

19. ALCOHOL-DEHYDROG-RXN (rxn38034_c), EC 1.1.1.1, 1.1.1.71
   Ethanol + NAD ⇌ NADH + H+ + Acetaldehyde  (cytosol)
   Genes: sang:SAIN_0081 or ret:RHE_CH00460 or btk:BT9727_0165 or bxe:Bxe_B1066 or srat:FY406_08510 or sans:DK43_09690

20. Alpha-D-Glucose-1-Phosphate Phosphohydrolase (rxn15095_c), EC 3.1.3.10
   H2O + Glucose-1-phosphate → Phosphate + ALPHA-D-GLUCOSE  (cytosol)
   Genes: soi:I872_10530

21. ATP:alpha-D-glucose 6-phosphotransferase (rxn38359_c), EC 2.7.1.1, 2.7.1.2
   ATP + ALPHA-D-GLUCOSE ⇌ ADP + H+ + 6-O-phosphonato-alpha-D-glucopyranose  (cytosol)
   Genes: fmo:C4N19_01680 or bct:GEM_2566 or myl:C3E77_01360 or sang:SAIN_1042 or sui:SSUJS14_0202

22. RXN-6182 (rxn38399_c), EC 5.3.1.9
   6-O-phosphonato-alpha-D-glucopyranose ⇌ 6-O-phosphonato-beta-D-fructofuranose  (cytosol)
   Genes: sans:DK43_01220

23. D-fructose 1,6-diphosphatase (rxn30665_c), EC 3.1.3.11
   H2O + 1,6-di-O-phosphonato-beta-D-fructofuranose ⇌ Phosphate + 6-O-phosphonato-beta-D-fructofuranose  (cytosol)
   Genes: spei:EHW89_03575

24. 6-phosphofructokinase (rxn38004_c), EC 2.7.1.11
   ATP + 6-O-phosphonato-beta-D-fructofuranose ⇌ ADP + H+ + 1,6-di-O-phosphonato-beta-D-fructofuranose  (cytosol)
   Genes: sang:SAIN_1140

25. 1,6-Diphosphofructose aldolase (rxn38097_c), EC 4.1.2.13
   1,6-di-O-phosphonato-beta-D-fructofuranose ⇌ Glycerone-phosphate + Glyceraldehyde3-phosphate  (cytosol)
   Genes: sang:SAIN_0315

26. Triosephosphate Isomerase (rxn33035_c), EC 5.3.1.1
   Glyceraldehyde3-phosphate ⇌ Glycerone-phosphate  (cytosol)
   Genes: sans:DK43_03565 or spei:EHW89_09295

27. Protein-N(pai)-phosphohistidine:sugar N(pai)-phosphotransferase (rxn15363_c), EC 2.7.1.69
   Protein N-pros-phosphohistidine + ALPHA-D-GLUCOSE ⇌ Protein histidine + 6-O-phosphonato-alpha-D-glucopyranose  (cytosol)
   Genes: sie:SCIM_1566